L-lysine biosynthesis via DAP pathway in Flagellimonas chongwuensis

Class: Amino-acid biosynthesis. Proteins placed by automatic annotation (unreviewed entries).

Sub-pathway: (S)-tetrahydrodipicolinate from L-aspartate
Step 1 of 4: aspartate kinase (EC 2.7.2.4). Genes: GUA46_00205 (A0A850NE70)
  L-aspartate + ATP = 4-phospho-L-aspartate + ADP [RHEA:23776]
Step 1 of 4: aspartate kinase (EC 2.7.2.4); homoserine dehydrogenase (EC 1.1.1.3). Genes: thrA (GUA46_15240, A0A850NEZ1)
  L-aspartate + ATP = 4-phospho-L-aspartate + ADP [RHEA:23776]
  L-homoserine + NAD(+) = L-aspartate 4-semialdehyde + NADH + H(+) [RHEA:15757]
  L-homoserine + NADP(+) = L-aspartate 4-semialdehyde + NADPH + H(+) [RHEA:15761]
Step 1 of 4: aspartate kinase (EC 2.7.2.4); homoserine dehydrogenase (EC 1.1.1.3). Genes: thrA (GUA46_16195, A0A850NFI2)
  L-aspartate + ATP = 4-phospho-L-aspartate + ADP [RHEA:23776]
  L-homoserine + NADP(+) = L-aspartate 4-semialdehyde + NADPH + H(+) [RHEA:15761]
  L-homoserine + NAD(+) = L-aspartate 4-semialdehyde + NADH + H(+) [RHEA:15757]
Step 2 of 4: aspartate-semialdehyde dehydrogenase (EC 1.2.1.11). Genes: asd (GUA46_02305, A0A850NB63)
  L-aspartate 4-semialdehyde + phosphate + NADP(+) = 4-phospho-L-aspartate + NADPH + H(+) [RHEA:24284]
Step 3 of 4: 4-hydroxy-tetrahydrodipicolinate synthase (EC 4.3.3.7). Genes: dapA (GUA46_08880, A0A850NEJ6)
  L-aspartate 4-semialdehyde + pyruvate = (2S,4S)-4-hydroxy-2,3,4,5-tetrahydrodipicolinate + H2O + H(+) [RHEA:34171]
Step 4 of 4: 4-hydroxy-tetrahydrodipicolinate reductase (EC 1.17.1.8). Genes: dapB (GUA46_10565, A0A850NK61)
  (S)-2,3,4,5-tetrahydrodipicolinate + NADP(+) + H2O = (2S,4S)-4-hydroxy-2,3,4,5-tetrahydrodipicolinate + NADPH + H(+) [RHEA:35331]
  (S)-2,3,4,5-tetrahydrodipicolinate + NAD(+) + H2O = (2S,4S)-4-hydroxy-2,3,4,5-tetrahydrodipicolinate + NADH + H(+) [RHEA:35323]

Sub-pathway: DL-2,6-diaminopimelate from LL-2,6-diaminopimelate
Step 1 of 1: diaminopimelate epimerase (EC 5.1.1.7). Genes: dapF (GUA46_08985, A0A850NJ79)
  (2S,6S)-2,6-diaminopimelate = meso-2,6-diaminopimelate [RHEA:15393]

Sub-pathway: L-lysine from DL-2,6-diaminopimelate
Step 1 of 1: diaminopimelate decarboxylase (EC 4.1.1.20). Genes: lysA (GUA46_11085, A0A850NNH0)
  meso-2,6-diaminopimelate + H(+) = L-lysine + CO2 [RHEA:15101]
